IMP biosynthesis via de novo pathway in Salicibibacter halophilus

Class: Purine metabolism. Proteins placed by automatic annotation (unreviewed entries).

Sub-pathway: IMP from 5-formamido-1-(5-phospho-D-ribosyl)imidazole-4-carboxamide
Step 1 of 1: IMP cyclohydrolase (EC 3.5.4.10); phosphoribosylaminoimidazolecarboxamide formyltransferase (EC 2.1.2.3). Genes: purH (EPH95_16840, A0A514LLH0)
  IMP + H2O = 5-formamido-1-(5-phospho-D-ribosyl)imidazole-4-carboxamide [RHEA:18445]
  (6R)-10-formyltetrahydrofolate + 5-amino-1-(5-phospho-beta-D-ribosyl)imidazole-4-carboxamide = 5-formamido-1-(5-phospho-D-ribosyl)imidazole-4-carboxamide + (6S)-5,6,7,8-tetrahydrofolate [RHEA:22192]

Sub-pathway: N(1)-(5-phospho-D-ribosyl)glycinamide from 5-phospho-alpha-D-ribose 1-diphosphate
Step 1 of 2: amidophosphoribosyltransferase (EC 2.4.2.14). Genes: purF (EPH95_16825, A0A514LL94)
  5-phospho-beta-D-ribosylamine + L-glutamate + diphosphate = 5-phospho-alpha-D-ribose 1-diphosphate + L-glutamine + H2O [RHEA:14905]
Step 2 of 2: phosphoribosylamine--glycine ligase (EC 6.3.4.13). Genes: purD (EPH95_16845, A0A514LL98)
  5-phospho-beta-D-ribosylamine + glycine + ATP = N(1)-(5-phospho-beta-D-ribosyl)glycinamide + ADP + phosphate + H(+) [RHEA:17453]

Sub-pathway: N(2)-formyl-N(1)-(5-phospho-D-ribosyl)glycinamide from N(1)-(5-phospho-D-ribosyl)glycinamide (10-formyl THF route)
Step 1 of 1: phosphoribosylglycinamide formyltransferase 1 (EC 2.1.2.2). Genes: purN (EPH95_16835, A0A514LLA0)
  N(1)-(5-phospho-beta-D-ribosyl)glycinamide + (6R)-10-formyltetrahydrofolate = N(2)-formyl-N(1)-(5-phospho-beta-D-ribosyl)glycinamide + (6S)-5,6,7,8-tetrahydrofolate + H(+) [RHEA:15053]

Sub-pathway: 5-amino-1-(5-phospho-D-ribosyl)imidazole from N(2)-formyl-N(1)-(5-phospho-D-ribosyl)glycinamide
Step 1 of 2: phosphoribosylformylglycinamidine synthase (EC 6.3.5.3). Genes: purL (EPH95_16820, A0A514LL91), purS (EPH95_16810, A0A514LL96)
  N(2)-formyl-N(1)-(5-phospho-beta-D-ribosyl)glycinamide + L-glutamine + ATP + H2O = 2-formamido-N(1)-(5-O-phospho-beta-D-ribosyl)acetamidine + L-glutamate + ADP + phosphate + H(+) [RHEA:17129]
Step 1 of 2: phosphoribosylformylglycinamidine synthase (EC 6.3.5.3); glutaminase (EC 3.5.1.2). Genes: purQ (EPH95_16815, A0A514LLA9)
  N(2)-formyl-N(1)-(5-phospho-beta-D-ribosyl)glycinamide + L-glutamine + ATP + H2O = 2-formamido-N(1)-(5-O-phospho-beta-D-ribosyl)acetamidine + L-glutamate + ADP + phosphate + H(+) [RHEA:17129]
  L-glutamine + H2O = L-glutamate + NH4(+) [RHEA:15889]
Step 2 of 2: phosphoribosylformylglycinamidine cyclo-ligase (EC 6.3.3.1). Genes: purM (EPH95_16830, A0A514LN11)
  2-formamido-N(1)-(5-O-phospho-beta-D-ribosyl)acetamidine + ATP = 5-amino-1-(5-phospho-beta-D-ribosyl)imidazole + ADP + phosphate + H(+) [RHEA:23032]

Sub-pathway: 5-amino-1-(5-phospho-D-ribosyl)imidazole-4-carboxylate from 5-amino-1-(5-phospho-D-ribosyl)imidazole (N5-CAIR route)
Step 1 of 2: 5-(carboxyamino)imidazole ribonucleotide synthase (EC 6.3.4.18). Genes: purK (EPH95_16795, A0A514LL86)
  5-amino-1-(5-phospho-beta-D-ribosyl)imidazole + hydrogencarbonate + ATP = 5-carboxyamino-1-(5-phospho-D-ribosyl)imidazole + ADP + phosphate + 2 H(+) [RHEA:19317]
Step 2 of 2: 5-(carboxyamino)imidazole ribonucleotide mutase (EC 5.4.99.18). Genes: purE (EPH95_16790, A0A514LLF9)
  5-carboxyamino-1-(5-phospho-D-ribosyl)imidazole + H(+) = 5-amino-1-(5-phospho-D-ribosyl)imidazole-4-carboxylate [RHEA:13193]

Sub-pathway: 5-amino-1-(5-phospho-D-ribosyl)imidazole-4-carboxamide from 5-amino-1-(5-phospho-D-ribosyl)imidazole-4-carboxylate
Step 1 of 2: phosphoribosylaminoimidazolesuccinocarboxamide synthase (EC 6.3.2.6). Genes: purC (EPH95_16805, A0A514LLE1)
  5-amino-1-(5-phospho-D-ribosyl)imidazole-4-carboxylate + L-aspartate + ATP = (2S)-2-[5-amino-1-(5-phospho-beta-D-ribosyl)imidazole-4-carboxamido]succinate + ADP + phosphate + 2 H(+) [RHEA:22628]
Step 2 of 2: adenylosuccinate lyase (EC 4.3.2.2). Genes: purB (EPH95_16800, A0A514LM76)
  (2S)-2-[5-amino-1-(5-phospho-beta-D-ribosyl)imidazole-4-carboxamido]succinate = 5-amino-1-(5-phospho-beta-D-ribosyl)imidazole-4-carboxamide + fumarate [RHEA:23920]
  N(6)-(1,2-dicarboxyethyl)-AMP = fumarate + AMP [RHEA:16853]

Sub-pathway: formate from 10-formyl-5,6,7,8-tetrahydrofolate
Step 1 of 1: formyltetrahydrofolate deformylase (EC 3.5.1.10). Genes: purU (EPH95_16750, A0A514LM65)
  (6R)-10-formyltetrahydrofolate + H2O = (6S)-5,6,7,8-tetrahydrofolate + formate + H(+) [RHEA:19833]
